Acetoin degradation in Amycolatopsis alkalitolerans

Class: Ketone degradation. Proteins placed by automatic annotation (unreviewed entries).

Other members. Genes: FG385_02190 (A0A5C4M6F1)
